Organism: Panicum hallii
Source: PhalliiCyc enzyme list, placed on PMN pathways by enzyme name (computationally predicted pathway/genome database)

Reactions in order:
1. a homogalacturonan + UDP-α-D-galacturonate => a homogalacturonan + UDP (EC 2.4.1.43)
   enzyme: UDP-D-galacturonate:1,4-a-poly-D-galacturonate 4-a-D-galacturonosyltransferase, encoded by Pahal.9G479000, Pahal.5G174500, Pahal.7G231000, Pahal.1G380400, Pahal.1G385100, Pahal.7G306500, Pahal.8G013400, Pahal.3G236700, Pahal.9G431500, Pahal.9G458100, Pahal.8G220700, Pahal.6G132600, Pahal.3G474600, Pahal.9G496100, Pahal.4G006600, Pahal.9G557400, Pahal.2G307000, Pahal.2G342900, Pahal.9G131000, Pahal.9G135600, Pahal.6G249400, Pahal.1G208300, Pahal.2G469500, Pahal.4G263800, Pahal.4G264000, Pahal.4G273700, Pahal.2G490400, Pahal.3G012400
2. S-adenosyl-L-methionine + a homogalacturonan => methyl-esterified homogalacturonan + S-adenosyl-L-homocysteine + H+ (EC 2.1.1)
   no enzyme is linked to this step in the database

Genes (28): Pahal.9G479000, Pahal.5G174500, Pahal.7G231000, Pahal.1G380400, Pahal.1G385100, Pahal.7G306500, Pahal.8G013400, Pahal.3G236700, Pahal.9G431500, Pahal.9G458100, Pahal.8G220700, Pahal.6G132600, Pahal.3G474600, Pahal.9G496100, Pahal.4G006600, Pahal.9G557400, Pahal.2G307000, Pahal.2G342900, Pahal.9G131000, Pahal.9G135600, Pahal.6G249400, Pahal.1G208300, Pahal.2G469500, Pahal.4G263800, Pahal.4G264000, Pahal.4G273700, Pahal.2G490400, Pahal.3G012400

The pathway described above is: homogalacturonan biosynthesis

Identifier: PWY-1061
Synonyms: pectin biosynthesis
Pathway class: Primary Cell Wall; Polysaccharide Biosynthesis
Linked pathways: UDP-α-D-galacturonate -> UDP-α-D-galacturonate biosynthesis II (from D-galacturonate) -> UDP-α-D-galacturonate biosynthesis I (from UDP-D-glucuronate)
Evidence in the reference record: experimental
References: PMID 11554482, 11553763, 10482684, 10805450, 15563616

Summary (from the reference record of this pathway):
Homogalacturonan (HGA) is a linear chain of 1,4-linked a-D-galacturonic acid residues in which some of the carboxyl groups are methyl esterified. HGA accounts for up to 60% of the pectin found in primary cell walls of all plants. To synthesize HGA, UDP-galacturonate is formed from UDP-glucuronate in the cytosol. UDP- galacturonate is then transported into the Golgi by a proposed UDP- galacturonate:UMP antiporter. The galacturonate residue is transferred onto a growing HGA chain. Some of the newly added galacturonate residues are methyl esterifed at the C-6 carboxyl group. Vesicles containing the newly synthesized HGA are targeted to and fuse with the plasmamembrane thereby releasing the HGA into the exocellular space for subsequent incorporation into the wall.
